A KEGG organism pathway
Organism: Pseudobdellovibrio exovorus (Prokaryotes > Bacteria > Bdellovibrionota > Pseudobdellovibrio)
Projected from a reference pathway through KEGG orthologs, so not all of it need apply to this organism.
Only part of this genome's gene assignments is listed here.

## Reactions
* Pyruvate + L-Aspartate 4-semialdehyde => (2S,4S)-4-Hydroxy-2,3,4,5-tetrahydrodipicolinate. L-Aspartate 4-semialdehyde + Pyruvate <=> (2S,4S)-4-Hydroxy-2,3,4,5-tetrahydrodipicolinate + H2O (R10147, EC 4.3.3.7). Catalysed by 4-hydroxy-tetrahydrodipicolinate synthase: A11Q_59.

## Other genes on the map
* A11Q_543: aspartate-semialdehyde dehydrogenase [K00133; EC 1.2.1.11]

The pathway described above: Monobactam biosynthesis - Pseudobdellovibrio exovorus
KEGG pathway bex00261
Class: Metabolism > Biosynthesis of other secondary metabolites
